L-methionine biosynthesis via salvage pathway in Pseudonocardia hierapolitana

Class: Amino-acid biosynthesis. Proteins placed by automatic annotation (unreviewed entries).

Sub-pathway: L-methionine from S-methyl-5-thio-alpha-D-ribose 1-phosphate
Step 1 of 6: S-methyl-5-thioribose-1-phosphate isomerase (EC 5.3.1.23). Genes: mtnA (FHX44_11887, A0A561SJJ3)
  5-(methylsulfanyl)-alpha-D-ribose 1-phosphate = 5-(methylsulfanyl)-D-ribulose 1-phosphate [RHEA:19989]
